Aminoacyl-tRNA synthetases in Orientia tsutsugamushi Ikeda

Genome GCF_000010205.1 (Alphaproteobacteria); 22 of 26 orthologous groups present.

- AlaS, Alanyl-tRNA synthetase (COG0013; EC 6.1.1.7): OTT_RS04725 (WP_012461555.1, 889 aa)
  tRNA(Ala) + L-alanine + ATP = L-alanyl-tRNA(Ala) + AMP + diphosphate
- ArgS, Arginyl-tRNA synthetase (COG0018; EC 6.1.1.19): OTT_RS04740 (WP_012461558.1, 590 aa)
  tRNA(Arg) + L-arginine + ATP = L-arginyl-tRNA(Arg) + AMP + diphosphate
- AspS, Aspartyl-tRNA synthetase (COG0173; EC 6.1.1.12): OTT_RS08650 (WP_012462208.1, 597 aa)
  tRNA(Asp) + L-aspartate + ATP = L-aspartyl-tRNA(Asp) + AMP + diphosphate
- CysS, Cysteinyl-tRNA synthetase (COG0215; EC 6.1.1.16): OTT_RS03740 (WP_012461389.1, 478 aa)
  tRNA(Cys) + L-cysteine + ATP = L-cysteinyl-tRNA(Cys) + AMP + diphosphate
- GatA, Asp-tRNAAsn/Glu-tRNAGln amidotransferase A subunit or related amidase (COG0154; EC 6.3.5.7): OTT_RS01730 (WP_012461052.1, 492 aa)
  L-glutamyl-tRNA(Gln) + L-glutamine + ATP + H2O = L-glutaminyl-tRNA(Gln) + L-glutamate + ADP + phosphate + H(+)
- GatB, Asp-tRNAAsn/Glu-tRNAGln amidotransferase B subunit (COG0064): OTT_RS01725 (WP_012461051.1, 486 aa)
- GatC, Asp-tRNAAsn/Glu-tRNAGln amidotransferase C subunit (COG0721): OTT_RS01735 (WP_012461053.1, 99 aa)
- GlyS, Glycyl-tRNA synthetase beta subunit (COG0751; EC 6.1.1.14): OTT_RS04580 (WP_012461527.1, 683 aa)
  tRNA(Gly) + glycine + ATP = glycyl-tRNA(Gly) + AMP + diphosphate
- GlyQ, Glycyl-tRNA synthetase alpha subunit (COG0752; EC 6.1.1.14): OTT_RS04585 (WP_012461528.1, 292 aa)
  tRNA(Gly) + glycine + ATP = glycyl-tRNA(Gly) + AMP + diphosphate
- HisS, Histidyl-tRNA synthetase (COG0124; EC 6.1.1.21): OTT_RS06040 (WP_012461766.1, 423 aa)
  tRNA(His) + L-histidine + ATP = L-histidyl-tRNA(His) + AMP + diphosphate + H(+)
- IleS, Isoleucyl-tRNA synthetase (COG0060; EC 6.1.1.5): OTT_RS06550 (WP_012461858.1, 1067 aa)
  tRNA(Ile) + L-isoleucine + ATP = L-isoleucyl-tRNA(Ile) + AMP + diphosphate
- LeuS, Leucyl-tRNA synthetase (COG0495; EC 6.1.1.4): OTT_RS01165 (WP_012460952.1, 839 aa), OTT_RS02935 (WP_012461255.1, 87 aa)
  tRNA(Leu) + L-leucine + ATP = L-leucyl-tRNA(Leu) + AMP + diphosphate
- LysS, Lysyl-tRNA synthetase (class I) (COG1384; EC 6.1.1.6): OTT_RS06480 (WP_012461846.1, 526 aa)
  tRNA(Lys) + L-lysine + ATP = L-lysyl-tRNA(Lys) + AMP + diphosphate
- MetG, Methionyl-tRNA synthetase (COG0143; EC 6.1.1.10): OTT_RS03685 (WP_012461378.1, 511 aa)
  tRNA(Met) + L-methionine + ATP = L-methionyl-tRNA(Met) + AMP + diphosphate
- PheS, Phenylalanyl-tRNA synthetase alpha subunit (COG0016; EC 6.1.1.20): OTT_RS02885 (WP_012461246.1, 344 aa)
  tRNA(Phe) + L-phenylalanine + ATP = L-phenylalanyl-tRNA(Phe) + AMP + diphosphate + H(+)
- PheT, Phenylalanyl-tRNA synthetase beta subunit (COG0072; EC 6.1.1.20): OTT_RS02890 (WP_012461247.1, 813 aa)
  tRNA(Phe) + L-phenylalanine + ATP = L-phenylalanyl-tRNA(Phe) + AMP + diphosphate + H(+)
- ProS, Prolyl-tRNA synthetase (COG0442; EC 6.1.1.15): OTT_RS00030 (WP_012460730.1, 433 aa)
  tRNA(Pro) + L-proline + ATP = L-prolyl-tRNA(Pro) + AMP + diphosphate
- SerS, Seryl-tRNA synthetase (COG0172; EC 6.1.1.11): OTT_RS02030 (WP_012461101.1, 429 aa)
  (1) tRNA(Ser) + L-serine + ATP = L-seryl-tRNA(Ser) + AMP + diphosphate + H(+). (2) tRNA(Sec) + L-serine + ATP = L-seryl-tRNA(Sec) + AMP + diphosphate + H(+)
- TrpS, Tryptophanyl-tRNA synthetase (COG0180; EC 6.1.1.2): OTT_RS00775 (WP_012460882.1, 335 aa)
  tRNA(Trp) + L-tryptophan + ATP = L-tryptophyl-tRNA(Trp) + AMP + diphosphate + H(+)
- TyrS, Tyrosyl-tRNA synthetase (COG0162; EC 6.1.1.1): OTT_RS08535 (WP_012462189.1, 413 aa)
  tRNA(Tyr) + L-tyrosine + ATP = L-tyrosyl-tRNA(Tyr) + AMP + diphosphate + H(+)
- ThrS, Threonyl-tRNA synthetase (COG0441; EC 6.1.1.3): OTT_RS04685 (WP_012461547.1, 648 aa)
  tRNA(Thr) + L-threonine + ATP = L-threonyl-tRNA(Thr) + AMP + diphosphate + H(+)
- ValS, Valyl-tRNA synthetase (COG0525; EC 6.1.1.9): OTT_RS06740 (WP_012461892.1, 854 aa)
  tRNA(Val) + L-valine + ATP = L-valyl-tRNA(Val) + AMP + diphosphate
Not found in this genome: AsnS (COG0017), GRS1 (COG0423), LysU (COG1190), SepRS (COG2024)
